L-tryptophan biosynthesis in Legionella adelaidensis

Class: Amino-acid biosynthesis. Proteins placed by automatic annotation (unreviewed entries).

Sub-pathway: L-tryptophan from chorismate
Step 1 of 5: anthranilate synthase (EC 4.1.3.27). Genes: trpE (Lade_0651, A0A0W0R4M4)
  chorismate + L-glutamine = anthranilate + pyruvate + L-glutamate + H(+) [RHEA:21732]
Step 2 of 5: anthranilate phosphoribosyltransferase (EC 2.4.2.18). Genes: trpD (Lade_0381, A0A0W0R3U9)
  N-(5-phospho-beta-D-ribosyl)anthranilate + diphosphate = 5-phospho-alpha-D-ribose 1-diphosphate + anthranilate [RHEA:11768]
Step 3 of 5: phosphoribosylanthranilate isomerase (EC 5.3.1.24). Genes: trpF (Lade_0610, A0A0W0R4F7)
  N-(5-phospho-beta-D-ribosyl)anthranilate = 1-(2-carboxyphenylamino)-1-deoxy-D-ribulose 5-phosphate [RHEA:21540]
Step 4 of 5: indole-3-glycerol-phosphate synthase (EC 4.1.1.48). Genes: trpC (Lade_0380, A0A0W0R3W1)
  1-(2-carboxyphenylamino)-1-deoxy-D-ribulose 5-phosphate + H(+) = (1S,2R)-1-C-(indol-3-yl)glycerol 3-phosphate + CO2 + H2O [RHEA:23476]
Step 5 of 5: tryptophan synthase (EC 4.2.1.20). Genes: trpB (Lade_0609, A0A0W0R4E0), trpA (Lade_0608, A0A0W0R4K7)
  (1S,2R)-1-C-(indol-3-yl)glycerol 3-phosphate + L-serine = D-glyceraldehyde 3-phosphate + L-tryptophan + H2O [RHEA:10532]
